A KEGG organism pathway
Organism: Bufo gargarizans (Asiatic toad) (Eukaryotes > Animals > Amphibians > Anura)
Derived from the reference map by orthology, which does not show that the pathway is active here.

Reactions
- Morphine (BAN) => Morphine-3-glucuronide. Morphine + UDP-glucuronate <=> Morphine-3-glucuronide + UDP (R08262, EC 2.4.1.17). Catalysed by glucuronosyltransferase: 122944480, 122944920.
- Morphine (BAN) => Morphine-6-glucuronide. Morphine + UDP-glucuronate <=> Morphine-6-glucuronide + UDP (R08263, EC 2.4.1.17). Catalysed by glucuronosyltransferase: 122944480, 122944920.
- Codeine (USP) => Codeine-6-glucuronide. UDP-glucuronate + Codeine <=> UDP + Codeine-6-glucuronide (R08261, EC 2.4.1.17). Catalysed by glucuronosyltransferase: 122944480, 122944920.
- Tamoxifen (INN) => Tamoxifen N-oxide. Tamoxifen + Oxygen + NADPH + H+ <=> Tamoxifen N-oxide + NADP+ + H2O (R08266, EC 1.14.13.8). Catalysed by dimethylaniline monooxygenase (N-oxide forming) / hypotaurine monooxygenase: 122943181, 122943227, 122943240, 122943243, 122943302, 122943334, 122943376, 122943764, 122944005.
- Aldophosphamide => 4-Glutathionyl cyclophosphamide. Aldophosphamide + Glutathione <=> 4-Glutathionyl cyclophosphamide + H2O (R08280, EC 2.5.1.18). Catalysed by glutathione S-transferase: MGST1 (122928550), 122932407, 122932734, 122932920, 122933354, GSTM4 (122933355), 122933813, 122934282, 122934287, 122934571, 122941117, 122941639, 122941881, 122943244, MGST3 (122943897), 122944419; prostaglandin-H2 D-isomerase / glutathione transferase: HPGDS (122925492); glutathione S-transferase kappa 1: 122939968, 122939969, 122942429; glutathione S-transferase P: 122940742, 122940804, 122940968, 122941147, 122941285, 122941320, 122941536, 122941806, 122941870, 122942121, 122942122, 122942123, 122942312, 122942405.
- Aldophosphamide => Alcophosphamide. Aldophosphamide + NADH + H+ <=> Alcophosphamide + NAD+ (R08281, EC 1.1.1.1). Catalysed by S-(hydroxymethyl)glutathione dehydrogenase / alcohol dehydrogenase: 122944110; alcohol dehydrogenase 1/7: 122924580, 122924588, 122924609, 122924634, 122924651, 122924670, 122924684, 122924698, 122926143, 122944140, 122944187.
- Aldophosphamide => Carboxyphosphamide. Aldophosphamide + NAD+ + H2O <=> Carboxyphosphamide + NADH + H+ (R08282, EC 1.2.1.5). Catalysed by aldehyde dehydrogenase (NAD(P)+): 122923199, 122930767.
- Aldophosphamide => Carboxyphosphamide. Aldophosphamide + NADP+ + H2O <=> Carboxyphosphamide + NADPH + H+ (R08283, EC 1.2.1.5). Catalysed by aldehyde dehydrogenase (NAD(P)+): 122923199, 122930767.
- 2-Phenyl-1,3-propanediol monocarbamate => 3-Carbamoyl-2-phenylpropionaldehyde. 2-Phenyl-1,3-propanediol monocarbamate + NAD+ <=> 3-Carbamoyl-2-phenylpropionaldehyde + NADH + H+ (R08306, EC 1.1.1.1). Catalysed by S-(hydroxymethyl)glutathione dehydrogenase / alcohol dehydrogenase: 122944110; alcohol dehydrogenase 1/7: 122924580, 122924588, 122924609, 122924634, 122924651, 122924670, 122924684, 122924698, 122926143, 122944140, 122944187.
- 3-Carbamoyl-2-phenylpropionaldehyde => 3-Carbamoyl-2-phenylpropionic acid. 3-Carbamoyl-2-phenylpropionaldehyde + NAD+ + H2O <=> 3-Carbamoyl-2-phenylpropionic acid + NADH + H+ (R08307, EC 1.2.1.5). Catalysed by aldehyde dehydrogenase (NAD(P)+): 122923199, 122930767.
- 4-Hydroxy-5-phenyltetrahydro-1,3-oxazin-2-one => 5-Phenyl-1,3-oxazinane-2,4-dione. 4-Hydroxy-5-phenyltetrahydro-1,3-oxazin-2-one + NAD+ <=> 5-Phenyl-1,3-oxazinane-2,4-dione + NADH + H+ (R08310, EC 1.1.1.1). Catalysed by S-(hydroxymethyl)glutathione dehydrogenase / alcohol dehydrogenase: 122944110; alcohol dehydrogenase 1/7: 122924580, 122924588, 122924609, 122924634, 122924651, 122924670, 122924684, 122924698, 122926143, 122944140, 122944187.
- Didemethylcitalopram => Citalopram aldehyde. Didemethylcitalopram + H2O + Oxygen <=> Citalopram aldehyde + Ammonia + Hydrogen peroxide (R08348, EC 1.4.3.4). Catalysed by monoamine oxidase: 122932278, 122932279.
- Citalopram aldehyde => Citalopram propionic acid. Citalopram aldehyde + H2O + Oxygen <=> Citalopram propionic acid + Hydrogen peroxide (R08349, EC 1.2.3.1). Catalysed by aldehyde oxidase: 122944374, 122945394, 122945807, 122945874.
- Demethylcitalopram => Citalopram aldehyde. Demethylcitalopram + Oxygen + H2O <=> Citalopram aldehyde + Methylamine + Hydrogen peroxide (R08347, EC 1.4.3.4). Catalysed by monoamine oxidase: 122932278, 122932279.
- Citalopram (USP/INN) => Citalopram aldehyde. Citalopram + Oxygen + H2O <=> Citalopram aldehyde + Dimethylamine + Hydrogen peroxide (R08346, EC 1.4.3.4). Catalysed by monoamine oxidase: 122932278, 122932279.

Name of this pathway: Drug metabolism - cytochrome P450 - Bufo gargarizans (Asiatic toad)
KEGG pathway bgar00982
Class: Metabolism > Xenobiotics biodegradation and metabolism
